EMBL GEMs Kitasatospora cheerisanensis KCTC 2395: Inorganic Ion Transport and Metabolism
Organism: Kitasatospora cheerisanensis KCTC 2395
23 reactions and 17 genes.
The model file names no subsystems; reactions are grouped by the subsystem or pathway that their identifiers have in BiGG, VMH, KEGG or MetaCyc, so a group may be only a fragment of its pathway.

- Arsenate + 2 Reduced glutathione => Arsenite + Oxidized glutathione + H2O in the cytosol. Arsenate reductase (EC 1.20.4.1), encoded by WP_035861955.1.
- Calcium [cytosol] + Sodium [periplasm] <=> Sodium [cytosol] + Calcium [periplasm]. Calcium / sodium antiporter (1:1), no gene assigned.
- Enterochelin + UDPglucose => H+ + UDP + Enterobactin monoglycosylated in the cytosol. Glycosyl transferase, no gene assigned.
- UDPglucose + Enterobactin monoglycosylated => H+ + UDP + Salmochelin-S4 in the cytosol. Glycosyl transferase, no gene assigned.
- Reduced FMN + Isethionic acid + O2 => FMN + Glycolaldehyde + H+ + H2O + Sulfite in the cytosol. FMNH2-dependent monooxygenase (EC 1.14.14.5), encoded by WP_035859737.1.
- Reduced FMN + Methanesulfonate + O2 => Formaldehyde + FMN + H+ + H2O + Sulfite in the cytosol. FMNH2-dependent monooxygenase (methanesulfonate) (EC 1.14.14.5), encoded by WP_035859737.1.
- Ethanesulfonate + Reduced FMN + O2 => Acetaldehyde + FMN + H+ + H2O + Sulfite in the cytosol. FMNH2-dependent monooxygenase (ethanesulfonate), encoded by WP_035859737.1.
- Butanesulfonate + Reduced FMN + O2 => Butanal + FMN + H+ + H2O + Sulfite in the cytosol. FMNH2-dependent monooxygenase (butanesulfonate) (EC 1.14.14.5), encoded by WP_035859737.1.
- Reduced FMN + O2 + Sulfoacetate => FMN + Glyoxylate + H+ + H2O + Sulfite in the cytosol. FMNH2-dependent monooxygenase (sulfoacetate), encoded by WP_035859737.1.
- ATP [cytosol] + H2O [cytosol] + Fe2+ [periplasm] => ADP [cytosol] + Fe2+ [cytosol] + H+ [cytosol] + Phosphate [cytosol]. Iron (II) transport via ABC system (periplasm), encoded by WP_035864848.1.
- Enterochelin [periplasm] + H+ [periplasm] => H+ [cytosol] + Enterochelin [extracellular space]. Enterochelin transport (secretion periplasm), encoded by WP_035864857.1.
- 4 Fe2+ + 4 H+ + O2 => 4 Fe3+ + 2 H2O in the periplasm. Ferroxidase (EC 1.16.3.1), encoded by WP_051652576.1.
- ATP [cytosol] + H2O [cytosol] + Magnesium [periplasm] => ADP [cytosol] + H+ [cytosol] + Magnesium [cytosol] + Phosphate [cytosol]. Magnesium (Mg+2) ABC transporter (ubtake, periplasm) (EC 3.6.3.2), encoded by WP_035865030.1.
- Nitrous oxide [periplasm] <=> Nitrous oxide [cytosol]. Nitrious oxide transport (diffusion), spontaneous (no gene).
- Sodium [cytosol] + 2 H+ [periplasm] => 2 H+ [cytosol] + Sodium [periplasm]. Sodium proton antiporter (H:NA is 2) (periplasm), encoded by WP_035863974.1.
- Sodium [cytosol] + H+ [periplasm] => H+ [cytosol] + Sodium [periplasm]. Sodium transport out via proton antiport (cytoplasm to periplasm), encoded by WP_035862969.1 or WP_035865272.1 or WP_035868019.1.
- Ammonium [periplasm] <=> Ammonium [cytosol]. Ammonia reversible transport (periplasm), spontaneous (no gene).
- O2 [periplasm] <=> O2 [cytosol]. O2 transport via diffusion (periplasm), spontaneous (no gene).
- H+ [periplasm] + Phosphate [periplasm] <=> H+ [cytosol] + Phosphate [cytosol]. Phosphate reversible transport via symport (periplasm), encoded by WP_035864864.1.
- ATP [cytosol] + H2O [cytosol] + Phosphate [periplasm] => ADP [cytosol] + H+ [cytosol] + 2 Phosphate [cytosol]. Phosphate transport via ABC system (uptake, periplasm) (EC 3.6.3.27), encoded by WP_035864857.1 and WP_035864859.1 and WP_035864861.1 and WP_084223269.1.
- H+ [periplasm] + Salmochelin-S4 [periplasm] => H+ [cytosol] + Salmochelin-S4 [extracellular space]. Salmochelin S4 transport secretion periplasm, no gene assigned.
- H+ [periplasm] + Potassium [periplasm] => H+ [cytosol] + Potassium [cytosol]. Potassium transport in via proton symport (periplasm), encoded by WP_035862846.1 or WP_051653984.1.
- Potassium [cytosol] + H+ [periplasm] => H+ [cytosol] + Potassium [periplasm]. Potassium transport out via proton antiport (periplasm), encoded by WP_035867994.1 or WP_035868019.1.

Genes: WP_035861955.1, WP_035859737.1, WP_035864848.1, WP_035864857.1, WP_051652576.1, WP_035862846.1, WP_051653984.1, WP_035867994.1, WP_035868019.1, WP_035865030.1, WP_035863974.1, WP_035862969.1, WP_035865272.1, WP_035864864.1, WP_035864859.1, WP_035864861.1, WP_084223269.1